# RNA processing > RNA export > TREX/THO ribonucleoparticle (RNP) trafficking complex > THO subcomplex

Organism: Cucumis sativus
Source: MapMan bin assignment (MapMan store resource 536)

RNA processing > RNA export > TREX/THO ribonucleoparticle (RNP) trafficking complex > THO subcomplex > component THOC1/HPR1 (1):
csav3_5g023770

RNA processing > RNA export > TREX/THO ribonucleoparticle (RNP) trafficking complex > THO subcomplex > component THOC2/Tho2 (1):
csav3_5g027880

RNA processing > RNA export > TREX/THO ribonucleoparticle (RNP) trafficking complex > THO subcomplex > component THOC3/Tex1 (1):
csav3_3g004360

RNA processing > RNA export > TREX/THO ribonucleoparticle (RNP) trafficking complex > THO subcomplex > component THOC5 (1):
csav3_4g034360

RNA processing > RNA export > TREX/THO ribonucleoparticle (RNP) trafficking complex > THO subcomplex > component THOC6 (1):
csav3_1g040620

RNA processing > RNA export > TREX/THO ribonucleoparticle (RNP) trafficking complex > THO subcomplex > component THOC7 (1):
csav3_2g036420

Identifier: 16.3.2.1
Parent bin: RNA processing > RNA export > TREX/THO ribonucleoparticle (RNP) trafficking complex
Child terms with annotated genes: RNA processing > RNA export > TREX/THO ribonucleoparticle (RNP) trafficking complex > THO subcomplex > component THOC1/HPR1 (1); RNA processing > RNA export > TREX/THO ribonucleoparticle (RNP) trafficking complex > THO subcomplex > component THOC2/Tho2 (1); RNA processing > RNA export > TREX/THO ribonucleoparticle (RNP) trafficking complex > THO subcomplex > component THOC3/Tex1 (1); RNA processing > RNA export > TREX/THO ribonucleoparticle (RNP) trafficking complex > THO subcomplex > component THOC5 (1); RNA processing > RNA export > TREX/THO ribonucleoparticle (RNP) trafficking complex > THO subcomplex > component THOC6 (1); RNA processing > RNA export > TREX/THO ribonucleoparticle (RNP) trafficking complex > THO subcomplex > component THOC7 (1)
